A KEGG organism pathway
Organism: Halorhabdus sp. BNX81 (Prokaryotes > Archaea > Methanobacteriota > Halorhabdus)
Projected from a reference pathway through KEGG orthologs, so not all of it need apply to this organism.

## Interactions and regulation (reference wiring, genes placed by orthology)
* Hydrogen is linked to hyaA (relation type not given).
* The complex of cheA + tar3 + cheW/cheW2 activates cheY and cheB by phosphorylation.
* cheB inhibits tar3 by demethylation.
* cheR activates tar3 by methylation.

## Genes
* narG (HBNXHr_1357): Nitrate reductase alpha subunit [K00370; EC 1.7.5.1, 1.7.99.-]
* narH (HBNXHr_1358): Nitrate reductase beta subunit [K00371; EC 1.7.5.1, 1.7.99.-]
* cydA (HBNXHr_0211): Cytochrome bd-type quinol oxidase, subunit 1 [K00425; EC 7.1.1.7]
* cydB (HBNXHr_0210): Cytochrome bd-type quinol oxidase, subunit 2 [K00426; EC 7.1.1.7]
* cheR (HBNXHr_0665): Chemotaxis protein methyltransferase CheR [K00575; EC 2.1.1.80]
* atoB (HBNXHr_0987): Acetyl-CoA C-acetyltransferase [K00626; EC 2.3.1.9]
* HBNXHr_1264: Endoglucanase/cellulase, glycosyl hydrolase family 5 [K01179; EC 3.2.1.4]
* HBNXHr_2157: Cellulase, glycosyl hydrolase family 5 [K01179; EC 3.2.1.4]
* HBNXHr_2160: Cellulase, glycosyl hydrolase family 5 [K01179; EC 3.2.1.4]
* HBNXHr_2166: Cellulase, glycosyl hydrolase family 5 [K01179; EC 3.2.1.4]
* HBNXHr_2167: Cellulase, glycosyl hydrolase family 5 [K01179; EC 3.2.1.4]
* glnA (HBNXHr_0087): Glutamine synthetase [K01915; EC 6.3.1.2]
* pstS (HBNXHr_0028): phosphate transport system substrate-binding protein [K02040]
* pstS2 (HBNXHr_0690): phosphate transport system substrate-binding protein [K02040]
* ctaA (HBNXHr_1555): Cytochrome oxidase assembly protein [K02259; EC 1.17.99.9]
* tar3 (HBNXHr_0768): Methyl-accepting chemotaxis protein [K03406]
* cheA (HBNXHr_0664): Two-component system, chemotaxis family, sensor kinase CheA [K03407; EC 2.7.13.3]
* cheW (HBNXHr_0662): purine-binding chemotaxis protein CheW [K03408]
* cheW2 (HBNXHr_0896): purine-binding chemotaxis protein CheW [K03408]
* cheB (HBNXHr_0663): Two-component system, chemotaxis family, protein-glutamate methylesterase/glutaminase [K03412; EC 3.1.1.61, 3.5.1.44]
* cheY (HBNXHr_0654): two-component system, chemotaxis family, chemotaxis protein CheY [K03413]
* glnK (HBNXHr_0252): nitrogen regulatory protein P-II 1 [K04751]
* glnK2 (HBNXHr_0254): nitrogen regulatory protein P-II 1 [K04751]
* glnK3 (HBNXHr_0257): nitrogen regulatory protein P-II 1 [K04751]
* citG (HBNXHr_0828): Triphosphoribosyl-dephospho-CoA synthetase [K05966; EC 2.4.2.52]
* hyaB (HBNXHr_0970): Ni,Fe-hydrogenase I large subunit [K06281; EC 1.12.99.6]
* flaB (HBNXHr_0658): archaeal flagellin FlaB [K07325]
* flaH (HBNXHr_0648): archaeal flagellar protein FlaH [K07331]
* flaI (HBNXHr_0647): archaeal flagellar protein FlaI [K07332]
* virB11 (HBNXHr_1524): archaeal flagellar protein FlaI [K07332]
* flaI2 (HBNXHr_1697): archaeal flagellar protein FlaI [K07332]
* flaI3 (HBNXHr_1749): archaeal flagellar protein FlaI [K07332]
* ompR (HBNXHr_0057): two-component system, OmpR family, response regulator MprA [K07669]
* HBNXHr_2586: MFS family permease [K08177]
* hyaA (HBNXHr_0969): Ni,Fe-hydrogenase I small subunit [K23548; EC 1.12.99.6]

The pathway described above: Two-component system - Halorhabdus sp. BNX81
KEGG pathway habn02020
Class: Environmental Information Processing > Signal transduction

Two-component signal transduction systems enable bacteria to sense, respond, and adapt to changes in their environment or in their intracellular state. Each two-component system consists of a sensor protein-histidine kinase (HK) and a response regulator (RR). In the prototypical two-component pathway, the sensor HK phosphorylates its own conserved His residue in response to a signal(s) in the environment. Subsequently, the phosphoryl group of HK is transferred onto a specific Asp residue on the RR. The activated RR can then effect changes in cellular physiology, often by regulating gene expression. Two-component pathways thus often enable cells to sense and respond to stimuli by inducing changes in transcription.
